Organism: Rothia nasimurium. Proteins placed by automatic annotation (unreviewed entries).

Other members. Genes: A7979_06920 (A0A1Y1RLY6)

Pathway: dTDP-L-rhamnose biosynthesis (carbohydrate biosynthesis) in Rothia nasimurium.
